# Coenzyme metabolism > prenylquinone biosynthesis > plastoquinone biosynthesis

Organism: Lotus japonicus
Source: MapMan bin assignment (MapMan store resource 543)

Coenzyme metabolism > prenylquinone biosynthesis > plastoquinone biosynthesis > homogentisate solanesyltransferase (HST) (1):
- lotjagi5g1v0112700

Coenzyme metabolism > prenylquinone biosynthesis > plastoquinone biosynthesis > MSBQ-methyltransferase (APG1) (2):
- lotjagi5g1v0173600
- lotjagi5g1v0193900

Coenzyme metabolism > prenylquinone biosynthesis > plastoquinone biosynthesis > accessory protein activities (1):
lotjagi5g1v0065700

Identifier: 7.8.4
Parent bin: Coenzyme metabolism > prenylquinone biosynthesis
Child terms with annotated genes: Coenzyme metabolism > prenylquinone biosynthesis > plastoquinone biosynthesis > homogentisate solanesyltransferase (HST) (1); Coenzyme metabolism > prenylquinone biosynthesis > plastoquinone biosynthesis > MSBQ-methyltransferase (APG1) (2); Coenzyme metabolism > prenylquinone biosynthesis > plastoquinone biosynthesis > accessory protein activities (1)
